Protein lipoylation via endogenous pathway in Pseudomonas arsenicoxydans

Class: Protein modification. Proteins placed by automatic annotation (unreviewed entries).

Sub-pathway: protein N(6)-(lipoyl)lysine from octanoyl-[acyl-carrier-protein]
Step 1 of 2: lipoyl(octanoyl) transferase (EC 2.3.1.181). Genes: lipB (CUN61_09110, A0A1H0G0S5)
  octanoyl-[ACP] + L-lysyl-[protein] = N(6)-octanoyl-L-lysyl-[protein] + holo-[ACP] + H(+) [RHEA:17665]
Step 2 of 2: lipoyl synthase (EC 2.8.1.8). Genes: lipA (CUN61_09115, A0A4P6FZV5)
  [[Fe-S] cluster scaffold protein carrying a second [4Fe-4S](2+) cluster] + N(6)-octanoyl-L-lysyl-[protein] + 2 oxidized [2Fe-2S]-[ferredoxin] + 2 S-adenosyl-L-methionine + 4 H(+) = [[Fe-S] cluster scaffold protein] + N(6)-[(R)-dihydrolipoyl]-L-lysyl-[protein] + 4 Fe(3+) + 2 hydrogen sulfide + 2 5'-deoxyadenosine + 2 L-methionine + 2 reduced [2Fe-2S]-[ferredoxin] [RHEA:16585]
